Pathway: Mismatch repair - Atta cephalotes (leaf cutting ant)
KEGG pathway acep03430
Organism: Atta cephalotes (leaf cutting ant) (Eukaryotes > Animals > Insects > Hymenoptera)
The steps and any description are KEGG's general ones. This genome's genes are matched to them by orthology.
Class: Genetic Information Processing > Replication and repair

## Genes
- mtSSB (105625384): single-stranded DNA-binding protein, mitochondrial [K03111]
- Pms2 (105619451): mismatch repair endonuclease PMS2 [K10858]
- Mlh1 (105626706): DNA mismatch repair protein Mlh1 [K08734]
- Msh6 (105623738): probable DNA mismatch repair protein Msh6 [K08737]
- spel1 (105618910): LOW QUALITY PROTEIN: DNA mismatch repair protein Msh2-like [K08735]
- Gnf1 (105625807): replication factor C subunit 1 [K10754]
- 105621647: replication factor C subunit 4 [K10755]
- RfC4 (105618239): replication factor C subunit 2 [K10755]
- RfC3 (105624122): replication factor C subunit 5 [K10756]
- RfC38 (105621496): replication factor C subunit 3 [K10756]
- PCNA (105617623): proliferating cell nuclear antigen [K04802]
- tos (105621210): exonuclease 1 [K10746; EC 3.1.-.-]
- RpA-70 (105620230): replication protein A 70 kDa DNA-binding subunit [K07466]
- RPA2 (105623024): replication protein A 32 kDa subunit [K10739]
- 105618821: uncharacterized protein LOC105618821 [K10740]
- DNApol-delta (105617184): DNA polymerase delta catalytic subunit [K02327; EC 2.7.7.7]
- 105618562: DNA polymerase delta small subunit-like [K02328]
- 105620199: DNA polymerase delta subunit 2-like [K02328]
- 105626100: LOW QUALITY PROTEIN: DNA polymerase delta subunit 3-like [K03504]
- 105626211: DNA polymerase delta subunit 3-like [K03504]
- DNAlig1 (105619094): DNA ligase 1 [K10747; EC 6.5.1.1, 6.5.1.6, 6.5.1.7]
